MapMan bin: Lipid metabolism > glycerolipid biosynthesis > diacylglycerol
Species: Marchantia polymorpha
Database: MapMan bin assignment (PLAZA 5.0)
Identifier: 5.2.2
Parent bin: Lipid metabolism > glycerolipid biosynthesis
Child terms with annotated genes: Lipid metabolism > glycerolipid biosynthesis > diacylglycerol > phosphatidate phosphatase (LPP-alpha) (2); Lipid metabolism > glycerolipid biosynthesis > diacylglycerol > phosphatidate phosphatase (LPP-beta) (1); Lipid metabolism > glycerolipid biosynthesis > diacylglycerol > phosphatidate phosphatase (LPP-gamma) (1); Lipid metabolism > glycerolipid biosynthesis > diacylglycerol > phosphatidate phosphatase (LPP-epsilon) (1)

Lipid metabolism > glycerolipid biosynthesis > diacylglycerol > phosphatidate phosphatase (LPP-alpha) (2):
Mapoly0144s0019, Mapoly0216s0003

Lipid metabolism > glycerolipid biosynthesis > diacylglycerol > phosphatidate phosphatase (LPP-beta) (1):
Mapoly0056s0139

Lipid metabolism > glycerolipid biosynthesis > diacylglycerol > phosphatidate phosphatase (LPP-gamma) (1):
- Mapoly0060s0060

Lipid metabolism > glycerolipid biosynthesis > diacylglycerol > phosphatidate phosphatase (LPP-epsilon) (1):
Mapoly0008s0040
